Gut microbiome atlas model msp_0118: Streptomycin biosynthesis
Organism: unclassified Bacteroides (metagenomic species pangenome msp_0118)
7 reactions.
The model file names no subsystems; reactions are grouped by the subsystem or pathway that their identifiers have in BiGG, VMH, KEGG or MetaCyc, so a group may be only a fragment of its pathway.

1. ATP:D-glucose 6-phosphotransferase (rxn00216), EC 2.7.1.1, 2.7.1.2
   ATP + D-Glucose => ADP + D-glucose-6-phosphate  (cytosol)

2. myo-Inositol:NAD+ 2-oxidoreductase (rxn00879), EC 1.1.1.18
   NADH + H+ + 2-Inosose => NAD + L-Inositol  (cytosol)

3. 1D-myo-Inositol 3-phosphate phosphahydrolase (rxn00883), EC 3.1.3.25
   H2O + Inositol 3-phosphate => Phosphate + H+ + L-Inositol  (cytosol)

4. dTTP:alpha-D-glucose-1-phosphate thymidylyltransferase (rxn01675), EC 2.7.7.24, 2.7.7.33
   Glucose-1-phosphate + TTP <=> PPi + dTDPglucose  (cytosol)

5. dTDPglucose 4,6-hydro-lyase (rxn01997), EC 4.2.1.46
   dTDPglucose => H2O + dTDP-4-oxo-6-deoxy-D-glucose  (cytosol)

6. dTDP-4-dehydro-6-deoxy-D-glucose 3,5-epimerase (rxn02000), EC 5.1.3.13
   dTDP-4-oxo-6-deoxy-D-glucose <=> dTDP-4-oxo-L-rhamnose  (cytosol)

7. dTDP-6-deoxy-L-mannose:NADP+ 4-oxidoreductase (rxn02003), EC 1.1.1.133
   NADPH + H+ + dTDP-4-oxo-L-rhamnose => NADP + dTDP-rhamnose  (cytosol)